Organism: Oropetium thomaeum
Source: MapMan bin assignment (PLAZA 5.0)

Genes assigned to this bin (2):
- Ot_Chr2_gn32498
- Ot_Chr5_gn35887

MapMan bin: DNA damage response > nucleotide excision repair (NER) > multi-functional TFIIh complex > core module > subunit TFB5
Identifier: 14.6.3.2.7
Parent bin: DNA damage response > nucleotide excision repair (NER) > multi-functional TFIIh complex > core module
